Cysteine Metabolism in Nitrosomonas marina Nm22
Subsystem of EMBL GEMs Nitrosomonas marina Nm22, a genome-scale metabolic model of Nitrosomonas marina Nm22. It holds 10 reactions and 14 genes.
The model file names no subsystems; reactions are grouped by the subsystem or pathway that their identifiers have in BiGG, VMH, KEGG or MetaCyc, so a group may be only a fragment of its pathway.

1. Alanyl aminopeptidase (cys-gly) (AMPTASECG), EC 3.4.13.18
   Cys-Gly + H2O -> L-Cysteine + Glycine  (cytosol)
   Genes: WP_090628349.1

2. Cysteine synthase  Thiosulfate (AHSERL4), EC 2.5.1.47, 2.5.1.49, 4.2.99.8
   O-Acetyl-L-serine + Reduced thioredoxin + Thiosulfate <-> Acetate + L-Cysteine + H+ + Sulfite + Oxidized thioredoxin  (cytosol)

3. Sulfate adenyltransferase (SADT2), EC 2.7.7.4
   ATP + GTP + H2O + Sulfate -> Adenosine 5'-phosphosulfate + GDP + Phosphate + Diphosphate  (cytosol)
   Genes: WP_090635011.1 or (WP_090634228.1 and WP_090634229.1)

4. Adenylyl-sulfate kinase (ADSK), EC 2.7.1.25
   Adenosine 5'-phosphosulfate + ATP -> ADP + H+ + 3'-Phosphoadenylyl sulfate  (cytosol)
   Genes: WP_090634169.1 or WP_090634177.1 or (WP_090634228.1 and WP_090634229.1)

5. Phosphoadenylyl-sulfate reductase (thioredoxin) (PAPSR), EC 1.8.4.8
   3'-Phosphoadenylyl sulfate + Reduced thioredoxin -> 2 H+ + Adenosine 3',5'-bisphosphate + Sulfite + Oxidized thioredoxin  (cytosol)
   Genes: WP_090627887.1 or WP_090634314.1 or (WP_090627887.1 and WP_090634314.1)

6. 3',5'-bisphosphate nucleotidase (BPNT), EC 3.1.3.7
   H2O + Adenosine 3',5'-bisphosphate -> AMP + Phosphate  (cytosol)

7. Phosphoadenylyl-sulfate reductase (glutaredoxin) (PAPSR2), EC 1.8.4.8
   Glutaredoxin (reduced) + 3'-Phosphoadenylyl sulfate -> Glutaredoxin (oxidized) + 2 H+ + Adenosine 3',5'-bisphosphate + Sulfite  (cytosol)
   Genes: WP_090631198.1 or WP_090632909.1 or WP_090634314.1 or (WP_090629795.1 and WP_090634314.1) or (WP_090631198.1 and WP_090634314.1) or (WP_090632909.1 and WP_090634314.1)

8. Serine O-acetyltransferase (SERAT), EC 2.3.1.30
   Acetyl-CoA + L-Serine <-> O-Acetyl-L-serine + CoA  (cytosol)
   Genes: WP_090627797.1

9. Cysteine synthase (CYSS), EC 2.5.1.65
   O-Acetyl-L-serine + Hydrogen sulfide -> Acetate + L-Cysteine + H+  (cytosol)
   Genes: WP_090632123.1

10. O-acetyl-L-serine sulfhydrylase (SLCYSS), EC 2.5.1.47
   O-Acetyl-L-serine + Thiosulfate -> Acetate + S-Sulfo-L-cysteine  (cytosol)
   Genes: WP_090632565.1

Genes: WP_090634169.1, WP_090634177.1, WP_090634228.1, WP_090634229.1, WP_090628349.1, WP_090632123.1, WP_090627887.1, WP_090634314.1, WP_090631198.1, WP_090632909.1, WP_090629795.1, WP_090635011.1, WP_090627797.1, WP_090632565.1